# Amino acid metabolism > degradation > branched-chain amino acid > 3-hydroxyisobutyryl-CoA hydrolase (CHY)

Organism: Erigeron canadensis
Source: MapMan bin assignment (PLAZA 5.0)

Genes assigned to this bin (5):
ECA234G1260, ECA240G3298, ECA236G2694, ECA240G1653, ECA240G2401

Identifier: 4.2.7.4
Parent bin: Amino acid metabolism > degradation > branched-chain amino acid
